Organism: Helianthus annuus
Source: MapMan bin assignment (PLAZA 5.0)

Homogentisate solanesyltransferase (1):
HanXRQChr13g0397811

MSBQ-methyltransferase (2):
HanXRQChr01g0006941, HanXRQChr04g0113911

MapMan bin: Coenzyme metabolism > prenylquinone biosynthesis > plastoquinone biosynthesis
Identifier: 7.8.4
Parent bin: Coenzyme metabolism > prenylquinone biosynthesis
Child terms with annotated genes: Coenzyme metabolism > prenylquinone biosynthesis > plastoquinone biosynthesis > homogentisate solanesyltransferase (HST) (1); Coenzyme metabolism > prenylquinone biosynthesis > plastoquinone biosynthesis > MSBQ-methyltransferase (APG1) (2)
